A KEGG organism pathway
Organism: Mycolicibacterium thermoresistibile (Prokaryotes > Bacteria > Actinomycetota > Mycolicibacterium)
Genes are placed on KEGG's reference pathway by orthology. The organism may not use every step.

Genes
ssb_1 (4412656_02944): single-stranded DNA-binding protein [K03111]
ssb_2 (4412656_04685): single-stranded DNA-binding protein [K03111]
recF (4412656_00004): DNA replication and repair protein RecF [K03629]
recO (4412656_02790): DNA repair protein RecO [K03584]
recR (4412656_04323): recombination protein RecR [K06187]
recA (4412656_02752): RecA protein [K03553]
polA_2 (4412656_02069): DNA polymerase I [K02335; EC 2.7.7.7]
ruvA (4412656_02655): Holliday junction DNA helicase RuvA [K03550]
ruvB (4412656_02654): Holliday junction DNA helicase subunit RuvB [K03551; EC 5.6.2.4]
ruvC (4412656_02656): Holliday junction endonuclease RuvC [K01159; EC 3.1.21.10]
recG (4412656_01574): ATP-dependent DNA helicase RecG [K03655; EC 5.6.2.4]
recB (4412656_00831): DNA helicase/exodeoxyribonuclease V, beta subunit [K03582; EC 3.1.11.5]
recC (4412656_00832): DNA helicase/exodeoxyribonuclease V, gamma subunit [K03583; EC 3.1.11.5]
recD (4412656_00830): exodeoxyribonuclease V subunit alpha [K03581; EC 3.1.11.5]
dnaE_2 (4412656_01998): DNA-directed DNA polymerase III PolC [K02337; EC 2.7.7.7]
dnaN (4412656_00002): DNA polymerase III subunit beta [K02338; EC 2.7.7.7]
dnaX_2 (4412656_04329): DNA polymerase III subunits gamma and tau [K02343; EC 2.7.7.7]
4412656_02836: DNA polymerase III subunit delta [K02340; EC 2.7.7.7]
dnaX_1 (4412656_04240): DNA polymerase III, delta'' subunit [K02341; EC 2.7.7.7]
polC (4412656_01852): exonuclease, DNA polymerase III, epsilon subunit family [K02342; EC 2.7.7.7]
dnaQ (4412656_04320): DNA polymerase III subunit epsilon [K02342; EC 2.7.7.7]
priA (4412656_02568): replication restart DNA helicase PriA [K04066; EC 5.6.2.4]

The pathway described above: Homologous recombination - Mycolicibacterium thermoresistibile
KEGG pathway mthn03440
Class: Genetic Information Processing > Replication and repair
